Pathway: Drug metabolism - other enzymes - Halichoeres trimaculatus (threespot wrasse)
KEGG pathway htc00983
Organism: Halichoeres trimaculatus (threespot wrasse) (Eukaryotes > Animals > Fishes > other Teleostei)
Genes are placed on KEGG's reference pathway by orthology. The organism may not use every step.
Only part of this genome's gene assignments is listed here.
Class: Metabolism > Xenobiotics biodegradation and metabolism

## Reactions
- 5'-Deoxy-5-fluorocytidine => Doxifluridine (JP19/INN). 5'-Deoxy-5-fluorocytidine + H2O <=> 5'-Deoxy-5-fluorouridine + Ammonia (R08221, EC 3.5.4.5). Catalysed by cytidine deaminase: 141784202, cdab (141795474).
- Doxifluridine (JP19/INN) => Fluorouracil (JP19/USP/INN). 5'-Deoxy-5-fluorouridine + Orthophosphate <=> 5-FU + 5-Deoxyribose-1-phosphate (R08222, EC 2.4.2.4). Catalysed by thymidine phosphorylase: tymp (141810805).
- Fluorouracil (JP19/USP/INN) => 5,6-Dihydro-5-fluorouracil. 5-FU + NADPH + H+ <=> 5,6-Dihydro-5-fluorouracil + NADP+ (R08226, EC 1.3.1.2). Catalysed by dihydropyrimidine dehydrogenase (NADP+): dpydb (141804931).
- 5,6-Dihydro-5-fluorouracil => alpha-Fluoro-beta-ureidopropionic acid. 5,6-Dihydro-5-fluorouracil + H2O <=> alpha-Fluoro-beta-ureidopropionic acid (R08227, EC 3.5.2.2). Catalysed by dihydropyrimidinase: dpys (141800674).
- alpha-Fluoro-beta-ureidopropionic acid => alpha-Fluoro-beta-alanine. alpha-Fluoro-beta-ureidopropionic acid + H2O <=> alpha-Fluoro-beta-alanine + CO2 + Ammonia (R08228, EC 3.5.1.6). Catalysed by beta-ureidopropionase: upb1 (141790674).
- Fluorouracil (JP19/USP/INN) <=> 5-Fluorouridine. 5-FU + alpha-D-Ribose 1-phosphate <=> 5-Fluorouridine + Orthophosphate (R08229, EC 2.4.2.3). Catalysed by uridine phosphorylase: upp1 (141801274), upp2 (141807971).
- 5-Fluorouridine => 5-Fluorouridine monophosphate. 5-Fluorouridine + ATP <=> 5-Fluorouridine monophosphate + ADP (R08232, EC 2.7.1.48). Catalysed by uridine kinase: uck2a (141789133), uckl1b (141799127), uckl1a (141799658), 141802381, uck2b (141804354), uck1 (141805878).
- 5-Fluorouridine monophosphate => 5-Fluorouridine diphosphate. ATP + 5-Fluorouridine monophosphate <=> ADP + 5-Fluorouridine diphosphate (R11891, EC 2.7.4.14). Catalysed by UMP-CMP kinase: cmpk1 (141803965).
- 5-Fluorodeoxyuridine diphosphate => 5-Fluorodeoxyuridine triphosphate. ATP + 5-Fluorodeoxyuridine diphosphate <=> ADP + 5-Fluorodeoxyuridine triphosphate (R11895, EC 2.7.4.6). Catalysed by nucleoside-diphosphate kinase: nme2a (141785041), nme7 (141788727), nme6 (141802099), nme4 (141809369), 141809679, nme3 (141810226).
- 5-Fluorodeoxyuridine triphosphate => 5-Fluorodeoxyuridine monophosphate. 5-Fluorodeoxyuridine triphosphate + H2O <=> 5-Fluorodeoxyuridine monophosphate + Diphosphate (R11896, EC 3.6.1.23). Catalysed by dUTP diphosphatase: dut (141787529).
- 5-Fluorodeoxyuridine monophosphate => 5-Fluorodeoxyuridine diphosphate. ATP + 5-Fluorodeoxyuridine monophosphate <=> ADP + 5-Fluorodeoxyuridine diphosphate (R11892, EC 2.7.4.14). Catalysed by UMP-CMP kinase: cmpk1.
- 5-Fluorouridine diphosphate => 5-Fluorouridine triphosphate. ATP + 5-Fluorouridine diphosphate <=> ADP + 5-Fluorouridine triphosphate (R11894, EC 2.7.4.6). Catalysed by nucleoside-diphosphate kinase: nme2a, nme7, nme6, nme4, 141809679, nme3.
- Fluorouracil (JP19/USP/INN) <=> Floxuridine (USP/INN). 5-FU + 2-Deoxy-D-ribose 1-phosphate <=> 5-Fluorodeoxyuridine + Orthophosphate (R08230, EC 2.4.2.4). Catalysed by thymidine phosphorylase: tymp.
- Floxuridine (USP/INN) => 5-Fluorodeoxyuridine monophosphate. 5-Fluorodeoxyuridine + ATP <=> 5-Fluorodeoxyuridine monophosphate + ADP (R08233, EC 2.7.1.21). Catalysed by thymidine kinase: tk2 (141794988), tk1 (141804613).
- Fluorouracil (JP19/USP/INN) => 5-Fluorouridine monophosphate. 5-FU + 5-Phospho-alpha-D-ribose 1-diphosphate <=> 5-Fluorouridine monophosphate + Diphosphate (R08231, EC 2.4.2.10). Catalysed by uridine monophosphate synthetase: umps (141808282).
- Mercaptopurine (INN) => 6-Thiourate. 6-Mercaptopurine + 2 H2O + 2 Oxygen <=> 6-Thiourate + 2 Hydrogen peroxide (R08235, EC 1.17.3.2). Catalysed by xanthine dehydrogenase/oxidase: xdh (141786064).
- Mercaptopurine (INN) => 6-Methylmercaptopurine. 6-Mercaptopurine + S-Adenosyl-L-methionine <=> 6-Methylmercaptopurine + S-Adenosyl-L-homocysteine (R08236, EC 2.1.1.67). Catalysed by thiopurine S-methyltransferase: 141803127.
- 6-Methylmercaptopurine => 6-Methylthiopurine 5'-monophosphate ribonucleotide. 6-Methylmercaptopurine + 5-Phospho-alpha-D-ribose 1-diphosphate <=> 6-Methylthiopurine 5'-monophosphate ribonucleotide + Diphosphate (R08238, EC 2.4.2.8). Catalysed by hypoxanthine phosphoribosyltransferase: hprt1 (141793059), hprt1l (141797081).
- Mercaptopurine (INN) => 6-Thioinosine-5'-monophosphate. 6-Mercaptopurine + 5-Phospho-alpha-D-ribose 1-diphosphate <=> 6-Thioinosine-5'-monophosphate + Diphosphate (R08237, EC 2.4.2.8). Catalysed by hypoxanthine phosphoribosyltransferase: hprt1, hprt1l.
- 6-Thioinosine-5'-monophosphate => 6-Methylthiopurine 5'-monophosphate ribonucleotide. 6-Thioinosine-5'-monophosphate + S-Adenosyl-L-methionine <=> 6-Methylthiopurine 5'-monophosphate ribonucleotide + S-Adenosyl-L-homocysteine (R08239, EC 2.1.1.67). Catalysed by thiopurine S-methyltransferase: 141803127.
- 6-Thioxanthine 5'-monophosphate => 6-Thioguanosine monophosphate. 6-Thioxanthine 5'-monophosphate + ATP + L-Glutamine + H2O <=> 6-Thioguanosine monophosphate + AMP + Diphosphate + L-Glutamate (R08244, EC 6.3.5.2). Catalysed by GMP synthase (glutamine-hydrolysing): gmps (141798194).
- 6-Thioguanosine monophosphate => 6-Methylthioguanosine monophosphate. 6-Thioguanosine monophosphate + S-Adenosyl-L-methionine <=> 6-Methylthioguanosine monophosphate + S-Adenosyl-L-homocysteine (R08246, EC 2.1.1.67). Catalysed by thiopurine S-methyltransferase: 141803127.
- 6-Mercaptopurine ribonucleoside triphosphate => 6-Thioinosine-5'-monophosphate. 6-Mercaptopurine ribonucleoside triphosphate + H2O <=> 6-Thioinosine-5'-monophosphate + Diphosphate (R08243, EC 3.6.1.66). Catalysed by XTP/dITP diphosphohydrolase: itpa (141789159).
- Tioguanine (INN) => 6-Thioguanosine monophosphate. Thioguanine + 5-Phospho-alpha-D-ribose 1-diphosphate <=> 6-Thioguanosine monophosphate + Diphosphate (R08245, EC 2.4.2.8). Catalysed by hypoxanthine phosphoribosyltransferase: hprt1, hprt1l.
- SN-38 => SN38 glucuronide. SN-38 + UDP-glucuronate <=> SN38 glucuronide + UDP (R08259, EC 2.4.1.17). Catalysed by glucuronosyltransferase: 141784129, 141784360, 141788147, 141788319, 141790056, 141790135, 141790136, 141790138, 141790139, 141790763, 141791630, 141791631, 141791645, 141804267, 141804829, 141808810, 141811374.
- SN38 glucuronide => SN-38. SN38 glucuronide + H2O <=> SN-38 + D-Glucuronate (R08260, EC 3.2.1.31). Catalysed by beta-glucuronidase: gusb (141792215).
